A KEGG organism pathway
Organism: Francisella sp. MA067296 (Prokaryotes > Bacteria > other Gammaproteobacteria > Francisella)
The steps and any description are KEGG's general ones. This genome's genes are matched to them by orthology.

Reaction sequence 1
1) Acetyl-CoA <=> Acetyl phosphate. Acetyl-CoA + Orthophosphate <=> CoA + Acetyl phosphate (R00230, EC 2.3.1.8). Catalysed by phosphate acetyltransferase: BBG19_0094.
2) Acetyl phosphate <=> Acetate. ATP + Acetate <=> ADP + Acetyl phosphate (R00315, EC 2.7.2.1). Catalysed by acetate kinase: BBG19_0093.

Further reactions
Taurine => 5-L-Glutamyl-taurine. (5-L-Glutamyl)-peptide + Taurine <=> Peptide + 5-L-Glutamyl-taurine (R01687, EC 2.3.2.2). Catalysed by gamma-glutamyltranspeptidase / glutathione hydrolase: BBG19_0671.

Compounds on the reference map, across all species
Pyruvate; Acetyl-CoA; L-Glutamate; 2-Oxoglutarate; Acetate; L-Alanine; Acetaldehyde; Sulfite; L-Cysteine; Acetyl phosphate; Taurine; L-Cysteate; Hypotaurine; Sulfoacetaldehyde; 3-Sulfino-L-alanine; Cysteamine; Taurocyamine; N-Phosphotaurocyamine; Taurocholate; 2-Hydroxyethanesulfonate; 5-L-Glutamyl-taurine; Aminoacetaldehyde; Sulfoacetate; Sulfoacetyl-CoA

The pathway described above: Taurine and hypotaurine metabolism - Francisella sp. MA067296
KEGG pathway frm00430
Class: Metabolism > Metabolism of other amino acids

Modules complete in this genome
Phosphate acetyltransferase-acetate kinase pathway, acetyl-CoA => acetate (M00579)

Related pathways
Cysteine and methionine metabolism; Cyanoamino acid metabolism; Glutathione metabolism; Pyruvate metabolism; Sulfur metabolism
